L-arginine biosynthesis in Mycolicibacterium arabiense

Class: Amino-acid biosynthesis. Proteins placed by automatic annotation (unreviewed entries).

Sub-pathway: N(2)-acetyl-L-ornithine from L-glutamate
Step 1 of 4: amino-acid N-acetyltransferase (EC 2.3.1.1); glutamate N-acetyltransferase (EC 2.3.1.35). Genes: argJ (MARA_11530, A0A7I7RV63)
  L-glutamate + acetyl-CoA = N-acetyl-L-glutamate + CoA + H(+) [RHEA:24292]
  N(2)-acetyl-L-ornithine + L-glutamate = N-acetyl-L-glutamate + L-ornithine [RHEA:15349]
Step 2 of 4: acetylglutamate kinase (EC 2.7.2.8). Genes: argB (MARA_11520, A0A7I7RSV9)
  N-acetyl-L-glutamate + ATP = N-acetyl-L-glutamyl 5-phosphate + ADP [RHEA:14629]
Step 3 of 4: N-acetyl-gamma-glutamyl-phosphate reductase (EC 1.2.1.38). Genes: argC (MARA_11540, A0A7I7RUI4)
  N-acetyl-L-glutamate 5-semialdehyde + phosphate + NADP(+) = N-acetyl-L-glutamyl 5-phosphate + NADPH + H(+) [RHEA:21588]
Step 4 of 4: acetylornithine transaminase (EC 2.6.1.11). Genes: argD (MARA_11510, A0A7I7RSY5)
  N(2)-acetyl-L-ornithine + 2-oxoglutarate = N-acetyl-L-glutamate 5-semialdehyde + L-glutamate [RHEA:18049]

Sub-pathway: carbamoyl phosphate from bicarbonate
Step 1 of 1: carbamoyl-phosphate synthase (glutamine-hydrolyzing) (EC 6.3.5.5). Genes: carA (MARA_14040, A0A7I7RV75)
  hydrogencarbonate + L-glutamine + 2 ATP + H2O = carbamoyl phosphate + L-glutamate + 2 ADP + phosphate + 2 H(+) [RHEA:18633]
  L-glutamine + H2O = L-glutamate + NH4(+) [RHEA:15889]
Step 1 of 1: carbamoyl-phosphate synthase (glutamine-hydrolyzing) (EC 6.3.5.5); carbamoyl-phosphate synthase (ammonia) (EC 6.3.4.16). Genes: carB (MARA_14030, A0A7I7RVY3)
  hydrogencarbonate + L-glutamine + 2 ATP + H2O = carbamoyl phosphate + L-glutamate + 2 ADP + phosphate + 2 H(+) [RHEA:18633]
  hydrogencarbonate + NH4(+) + 2 ATP = carbamoyl phosphate + 2 ADP + phosphate + 2 H(+) [RHEA:18029]

Sub-pathway: L-arginine from L-ornithine and carbamoyl phosphate
Step 2 of 3: argininosuccinate synthase (EC 6.3.4.5). Genes: argG (MARA_11480, A0A7I7RTY5)
  L-citrulline + L-aspartate + ATP = 2-(N(omega)-L-arginino)succinate + AMP + diphosphate + H(+) [RHEA:10932]
Step 3 of 3: argininosuccinate lyase (EC 4.3.2.1). Genes: argH (MARA_11470, A0A7I7RUN8)
  2-(N(omega)-L-arginino)succinate = fumarate + L-arginine [RHEA:24020]

Not placed at a step:
Other members. Genes: argR (MARA_11490, A0A7I7RU11)
